Purine nucleoside salvage in Rhabdornis inornatus

Class: Purine metabolism. Proteins placed by automatic annotation (unreviewed entries).

Member: purine-nucleoside phosphorylase (EC 2.4.2.1). Genes: Pnp_1 (RHAINO_R00745, A0A7K9L8Y2)
  guanosine + phosphate = alpha-D-ribose 1-phosphate + guanine [RHEA:13233]
  inosine + phosphate = alpha-D-ribose 1-phosphate + hypoxanthine [RHEA:27646]
  2'-deoxyguanosine + phosphate = 2-deoxy-alpha-D-ribose 1-phosphate + guanine [RHEA:27738]
  2'-deoxyinosine + phosphate = 2-deoxy-alpha-D-ribose 1-phosphate + hypoxanthine [RHEA:27750]
Member: purine-nucleoside phosphorylase (EC 2.4.2.1). Genes: Pnp_0 (RHAINO_R02870, A0A7K9KNG5)
  guanosine + phosphate = alpha-D-ribose 1-phosphate + guanine [RHEA:13233]
  inosine + phosphate = alpha-D-ribose 1-phosphate + hypoxanthine [RHEA:27646]
  2'-deoxyinosine + phosphate = 2-deoxy-alpha-D-ribose 1-phosphate + hypoxanthine [RHEA:27750]
  2'-deoxyguanosine + phosphate = 2-deoxy-alpha-D-ribose 1-phosphate + guanine [RHEA:27738]
